MapMan bin: Cell cycle organisation > DNA replication > elongation > DNA-tracking platform > PCNA sliding clamp loader complex > component RFC5
Species: Helianthus annuus
Database: MapMan bin assignment (PLAZA 5.0)
Identifier: 13.2.3.4.2.5
Parent bin: Cell cycle organisation > DNA replication > elongation > DNA-tracking platform > PCNA sliding clamp loader complex

Genes assigned to this bin (1):
- HanXRQChr17g0541081
